Organism: Arabidopsis thaliana
Source: MapMan bin assignment (MapMan store resource 532)

Genes assigned to this bin (1):
- AT3G50860 (Clathrin adaptor complex small chain family protein)

MapMan bin: Vesicle trafficking > multi-pathway trafficking regulation > clathrin coated vesicle (CCV) machinery > AP-3 cargo adaptor complex > small subunit sigma (AP3S)
Identifier: 22.5.1.4.4
Parent bin: Vesicle trafficking > multi-pathway trafficking regulation > clathrin coated vesicle (CCV) machinery > AP-3 cargo adaptor complex
